One subsystem of EMBL GEMs Criblamydia sequanensis CRIB 18, a genome-scale metabolic model of Criblamydia sequanensis CRIB 18: 5 reactions and 1 gene.
The model file names no subsystems; reactions are grouped by the subsystem or pathway that their identifiers have in BiGG, VMH, KEGG or MetaCyc, so a group may be only a fragment of its pathway.

reaction | equation | compartment | EC | gene rule | PMID
Dehydroshikimate dehydratase | 3-Dehydroshikimate -> H2O + 3,4-Dihydroxybenzoate | cytosol | 4.2.1.118 | - | -
Protocatechuate 3 4 dioxygenase | O2 + 3,4-Dihydroxybenzoate -> 2 H+ + Cis,cis-Butadiene-1,2,4-tricarboxylate | cytosol | 1.13.11.3 | - | -
MUCCY kt | H+ + Cis,cis-Butadiene-1,2,4-tricarboxylate -> 4-Carboxymuconolactone | cytosol | 5.5.1.2 | - | -
4CMLCL kt | H+ + 4-Carboxymuconolactone -> CO2 + 5-Oxo-4,5-dihydrofuran-2-acetate | cytosol | 4.1.1.44 | - | -
3-oxoadipate enol-lactone hydrolase | H2O + 5-Oxo-4,5-dihydrofuran-2-acetate -> H+ + 3-Oxoadipate | cytosol | 3.1.1.24 | WP_079977945.1 | -

Subsystem: Aromatic Compounds Degradation, B Ketoadipate pathway